(R)-pantothenate biosynthesis in Colletotrichum spinosum

Class: Cofactor biosynthesis. Proteins placed by automatic annotation (unreviewed entries).

Sub-pathway: (R)-pantoate from 3-methyl-2-oxobutanoate
Step 1 of 2: 3-methyl-2-oxobutanoate hydroxymethyltransferase (EC 2.1.2.11). Genes: panB (C8035_v002879, A0A4R8PWU5)
  (6R)-5,10-methylene-5,6,7,8-tetrahydrofolate + 3-methyl-2-oxobutanoate + H2O = 2-dehydropantoate + (6S)-5,6,7,8-tetrahydrofolate [RHEA:11824]

Sub-pathway: (R)-pantothenate from (R)-pantoate and beta-alanine
Step 1 of 1: pantoate--beta-alanine ligase (AMP-forming) (EC 6.3.2.1). Genes: panC (C8035_v006999, A0A4R8QEV4)
  (R)-pantoate + beta-alanine + ATP = (R)-pantothenate + AMP + diphosphate + H(+) [RHEA:10912]
